Mismatch repair - Microbacterium foliorum
KEGG pathway mfol03430
Organism: Microbacterium foliorum (Prokaryotes > Bacteria > Actinomycetota > Microbacterium)
Genes are placed on KEGG's reference pathway by orthology. The organism may not use every step.
Class: Genetic Information Processing > Replication and repair

[Genes]
DXT68_05855: ATP-dependent helicase [K03657; EC 5.6.2.4]
DXT68_05870: ATP-dependent helicase [K03657; EC 5.6.2.4]
DXT68_04565: ATP-dependent DNA helicase PcrA [K03657; EC 5.6.2.4]
DXT68_05430: exodeoxyribonuclease VII large subunit [K03601; EC 3.1.11.6]
DXT68_05425: exodeoxyribonuclease VII small subunit [K03602; EC 3.1.11.6]
ssb (DXT68_16540): single-stranded DNA-binding protein [K03111]
ssb (DXT68_07845): single-stranded DNA-binding protein [K03111]
DXT68_10460: DNA polymerase III subunit alpha [K02337; EC 2.7.7.7]
DXT68_00010: DNA polymerase III subunit beta [K02338; EC 2.7.7.7]
dnaX (DXT68_12735): DNA polymerase III subunit gamma/tau [K02343; EC 2.7.7.7]
DXT68_09815: DNA polymerase III subunit delta [K02340; EC 2.7.7.7]
DXT68_12615: DNA polymerase III subunit delta' [K02341; EC 2.7.7.7]
DXT68_05470: DNA polymerase III subunit epsilon [K02342; EC 2.7.7.7]
DXT68_07960: 3'-5' exonuclease [K02342; EC 2.7.7.7]
DXT68_07750: NAD-dependent DNA ligase LigA [K01972; EC 6.5.1.2]
